Protein lipoylation via endogenous pathway in Trichinella zimbabwensis

Class: Protein modification. Proteins placed by automatic annotation (unreviewed entries).

Sub-pathway: protein N(6)-(lipoyl)lysine from octanoyl-[acyl-carrier-protein]
Step 2 of 2: lipoyl synthase (EC 2.8.1.8). Genes: T11_3591 (A0A0V1I925)
  [[Fe-S] cluster scaffold protein carrying a second [4Fe-4S](2+) cluster] + N(6)-octanoyl-L-lysyl-[protein] + 2 oxidized [2Fe-2S]-[ferredoxin] + 2 S-adenosyl-L-methionine + 4 H(+) = [[Fe-S] cluster scaffold protein] + N(6)-[(R)-dihydrolipoyl]-L-lysyl-[protein] + 4 Fe(3+) + 2 hydrogen sulfide + 2 5'-deoxyadenosine + 2 L-methionine + 2 reduced [2Fe-2S]-[ferredoxin] [RHEA:16585]

Not placed at a step:
Other members. Genes: lipt2 (T11_7154, A0A0V1HV29)
